RNA processing > RNA 3'-end processing > mRNA polyadenylation
Acer truncatum, MapMan bin assignment (PLAZA 5.0)

Identifier: 16.3.1
Parent bin: RNA processing > RNA 3'-end processing
Child terms with annotated genes: RNA processing > RNA 3'-end processing > mRNA polyadenylation > poly(A) RNA polymerase activity (7); RNA processing > RNA 3'-end processing > mRNA polyadenylation > Cleavage and Polyadenylation Specificity Factor (CPSF) complex (14); RNA processing > RNA 3'-end processing > mRNA polyadenylation > Cleavage Stimulatory Factor (CstF) complex (4); RNA processing > RNA 3'-end processing > mRNA polyadenylation > Cleavage Factor I (CF-Im) complex (4); RNA processing > RNA 3'-end processing > mRNA polyadenylation > Cleavage Factor II (CF-IIm) complex (4)

RNA processing > RNA 3'-end processing > mRNA polyadenylation > poly(A) RNA polymerase activity (7):
- Atru.chr1.3543
- Atru.chr3.1368
- Atru.chr4.3058
- Atru.chr6.1177
- Atru.chr6.1972
- Atru.chr7.2051
- Atru.chr9.927

RNA processing > RNA 3'-end processing > mRNA polyadenylation > Cleavage and Polyadenylation Specificity Factor (CPSF) complex (14):
Atru.chr8.2247, Atru.chr13.928, Atru.chr10.1556, Atru.chr7.809, Atru.chr9.1284, Atru.chr10.891, Atru.chr1.628, Atru.chr7.134, Atru.chr7.815, Atru.chr11.917, Atru.chr12.1360, Atru.chr9.1604, Atru.chr1.430, Atru.chr10.1555

RNA processing > RNA 3'-end processing > mRNA polyadenylation > Cleavage Stimulatory Factor (CstF) complex (4):
Atru.chr1.2074 Atru.chr9.503 Atru.chr13.1954 Atru.chr9.855

RNA processing > RNA 3'-end processing > mRNA polyadenylation > Cleavage Factor I (CF-Im) complex (4):
- Atru.chr1.468
- Atru.chr11.2190
- Atru.chr2.3685
- Atru.chr7.1646

RNA processing > RNA 3'-end processing > mRNA polyadenylation > Cleavage Factor II (CF-IIm) complex (4):
Atru.chr10.2164, Atru.chr8.1632, Atru.chr8.1633, Atru.chr8.1914
